N(7)-methylguanine-tRNA biosynthesis in Desulfamplus magnetovallimortis

Class: tRNA modification. Proteins placed by automatic annotation (unreviewed entries).

Member: tRNA (guanine(46)-N(7))-methyltransferase (EC 2.1.1.33). Genes: trmB (MTBBW1_2090021, A0A1W1HC36)
  guanosine(46) in tRNA + S-adenosyl-L-methionine = N(7)-methylguanosine(46) in tRNA + S-adenosyl-L-homocysteine [RHEA:42708]
